Carbapenem biosynthesis - Chlorobaculum limnaeum
KEGG pathway clz00332
Organism: Chlorobaculum limnaeum (Prokaryotes > Bacteria > Chlorobiota > Chlorobaculum)
Derived from the reference map by orthology, which does not show that the pathway is active here.
Class: Metabolism > Biosynthesis of other secondary metabolites

Carbapenems are broad-spectrum beta-lactam antibiotics, which are often considered as the antibiotics of last resort. A naturally occurring carbapenem, thienamycin, was first discovered in Streptomyces cattleya. This diagram shows how a simple carbapenem, carbapenem-3-carboxylate, is synthesized from malonyl-CoA and pyrroline-5-carboxylate. For structurally complex carbapenems, such as thienamycin, olivanic acid, epi-thienamycin and carbapenems of the OA-6129 group, uncertainty remains about the mechanism and timing for the inversion of the C-5 carbapenam bridgehead, the desaturation of the C-2/C-3 bond and the attachment of the C-2 and C-6 side chains.

Reactions
- L-Glutamate => L-Glutamyl 5-phosphate. ATP + L-Glutamate <=> ADP + L-Glutamyl 5-phosphate (R00239, EC 2.7.2.11). Catalysed by glutamate 5-kinase: BIU88_03410.
- L-Glutamyl 5-phosphate => L-Glutamate 5-semialdehyde. L-Glutamate 5-semialdehyde + Orthophosphate + NADP+ <=> L-Glutamyl 5-phosphate + NADPH + H+ (R03313, EC 1.2.1.41). Catalysed by glutamate-5-semialdehyde dehydrogenase: BIU88_03330.
